Phospholipid metabolism in Cryobacterium cheniae

Class: Lipid metabolism. Proteins placed by automatic annotation (unreviewed entries).

Other members. Genes: pgsA (E3T23_13870, A0A4R8XJE8), E3T23_10840 (A0A4R8XPA2)
